Hydrolases: acting on ether bonds (EC 3.3) in the metabolic network seed_Opt99287_1 of Salmonella typhimurium (strain LT2 / SGSC1412 / ATCC 700720)

- Isochorismate pyruvate-hydrolase (rxn02177): isochorismate + H2O => (2S,3S)-2,3-dihydroxy-2,3-dihydrobenzoate + pyruvate [cytoplasm]. Genes: peg.577. EC 3.3.2.1
